Organism: Lotus japonicus
Source: PlantRegMap
Method: promoter motif matches that lie in conserved elements or pass the FunTFBS conservation filter

Targets with a functional binding site (FunTFBS) (7):
Lj5g3v2112070, Lj4g3v2801640, Lj0g3v0281749, Lj2g3v2947490, Lj0g3v0107159, Lj6g3v0647440, Lj0g3v0111269

Targets with a motif in a conserved element (81):
Ljchlorog3v0000390, Lj0g3v0351589, Lj0g3v0295589, Lj0g3v0348939, Lj0g3v0033939, Lj0g3v0358799, Lj1g3v2897290, Lj0g3v0295639, Lj0g3v0298969, Lj0g3v0303979, Lj0g3v0204039, Lj0g3v0306769, Lj2g3v0922610, Lj0g3v0289359, Lj4g3v1628930, Lj2g3v2002770, Lj0g3v0253609, Lj0g3v0290679, Lj1g3v3580350, Lj0g3v0011469, Lj0g3v0091389, Lj2g3v2002020, Lj1g3v4917450, Lj4g3v1288480, Lj0g3v0046709,
Lj4g3v2816860, Lj0g3v0347259, Lj0g3v0299139, Lj5g3v0296180, Lj1g3v0270540, Lj0g3v0323659, Lj0g3v0264869, Lj0g3v0356959, Lj0g3v0310559, Lj0g3v0340509, Lj0g3v0057569, Lj0g3v0338099, Lj0g3v0349729, Lj0g3v0053889, Lj1g3v0270530, Lj0g3v0268939, Lj0g3v0355599, Lj0g3v0298319, Lj0g3v0033929, Lj5g3v0013190, Lj4g3v1330370, Lj0g3v0339559, Lj1g3v3318580, Lj4g3v1273700, Lj0g3v0299869,
Lj0g3v0303989, Lj4g3v2551480, Lj0g3v0323669, Ljchlorog3v0000130, Lj0g3v0305639, Lj4g3v2679660, Lj5g3v0218100, Lj0g3v0310569, Lj3g3v3666610, Lj0g3v0358159, Lj4g3v1290590, Lj1g3v4420020, Lj0g3v0334869, Lj0g3v0053879, Lj0g3v0340809, Lj1g3v5021220, Lj0g3v0347879, Lj0g3v0358149, Lj0g3v0335969, Lj0g3v0033919, Lj1g3v4420010, Lj0g3v0292709, Lj0g3v0244069, Lj0g3v0340799, Lj0g3v0320899,
Lj0g3v0327959, Lj5g3v1275060, Lj0g3v0348929, Lj5g3v0878410, Lj0g3v0347519, Lj5g3v0175600.2

Regulon: Lj0g3v0149769 targets
